EMBL GEMs Desulfovibrio alkalitolerans DSM 16529: genome-scale metabolic model of Desulfovibrio alkalitolerans DSM 16529
Built automatically with CarveMe from the RefSeq genome (Machado et al. 2018, PMID 30192979).

The model has 1381 reactions, 1032 metabolites and 643 genes. Metabolites by compartment: cytosol 754, periplasm 161, extracellular space 117.
The model file names no subsystems; reactions are grouped by the subsystem or pathway that their identifiers have in BiGG, VMH, KEGG or MetaCyc, so a group may be only a fragment of its pathway.

Subsystems (reactions, genes):
- Cell Envelope Biosynthesis: 124, 35
- Exchange and demand reactions: 120, 0
- Glycerophospholipid metabolism: 112, 12
- Cofactor and Prosthetic Group Biosynthesis: 107, 84
- Nucleotide Salvage Pathway: 86, 47
- Transport, Inner Membrane: 85, 36
- Transport, Outer Membrane Porin: 60, 3
- Alternate Carbon Metabolism: 55, 55
- Lipopolysaccharide Biosynthesis / Recycling: 53, 28
- Transport: 36, 34
- Membrane Lipid Metabolism: 30, 6
- Transport, extracellular: 30, 18
- Arginine and proline metabolism: 28, 21
- Inorganic Ion Transport and Metabolism: 27, 21
- Tyrosine, Tryptophan, and Phenylalanine Metabolism: 23, 32
- Purine and Pyrimidine Biosynthesis: 22, 24
- Glycolysis / Gluconeogenesis: 21, 29
- Reactions with no subsystem: 19, 17
- Methionine Metabolism: 18, 9
- Amino acids and related molecules: 17, 10
- Valine, leucine, and isoleucine metabolism: 15, 14
- Amino Acid Metabolism: 13, 10
- Murein Biosynthesis: 12, 9
- Murein Recycling: 11, 13
- Pentose phosphate pathway: 11, 9
- Cysteine Metabolism: 10, 17
- Folate Metabolism: 10, 6
- Threonine and Lysine Metabolism: 10, 10
- Histidine metabolism: 10, 10
- Vitamins and Cofactor Biosynthesis: 10, 8
- Oxidative Phosphorylation: 10, 13
- Citric Acid Cycle: 8, 9
- Nitrogen metabolism: 8, 7
- Transport, Outer Membrane: 7, 1
- Glycine and Serine Metabolism: 7, 7
- Nucleotide Metabolism: 6, 6
- Lysine metabolism: 6, 3
- NAD Metabolism: 6, 3
- Pyruvate metabolism: 5, 7
- Alanine and Aspartate Metabolism: 5, 13
- Sulfur metabolism: 5, 3
- Fatty Acid Metabolism: 5, 0
- Energy Metabolism: 5, 9
- Glutamate metabolism: 5, 10
- Anaplerotic Reactions: 5, 4
- Tyrosine metabolism: 4, 1
- Nucleotides: 4, 2
- Aromatic Compound degradation: 4, 0
- Pyrimidine metabolism: 4, 4
- Central Metabolism: 4, 6
- 4 hydroxyphenylacetate catabolism: 3, 2
- Riboflavin metabolism: 3, 2
- Glycine, serine and threonine metabolism: 3, 3
- Butanoate metabolism: 3, 2
- Folate biosynthesis: 3, 2
- Fatty acid activation: 3, 3
- TCA cycle: 3, 6
- Carbohydrates and related molecules: 3, 1
- Glycine, serine, alanine, and threonine metabolism: 3, 3
- PHAs Metabolism: 2, 0
- Purine synthesis: 2, 1
- Thiamine metabolism: 2, 1
- Tryptophan metabolism: 2, 2
- Other Amino Acid Metabolism: 2, 1
- Membrane bioenergetics: 2, 1
- Polyprenyl Metabolism: 2, 1
- Methylglyoxal Metabolism: 2, 1
- Redox Metabolism: 2, 0
- Biomass and maintenance functions: 2, 2
- Gluconeogenesis: 2, 0
- Pentose and glucuronate interconversions: 2, 0
- Aminosugars metabolism: 1, 0
- Vitamins & Cofactor Biosynthesis: 1, 1
- Propanoate metabolism: 1, 2
- IMP Biosynthesis: 1, 3
- Ubiquinone Biosynthesis: 1, 1
- Urea cycle/amino group metabolism: 1, 1
- Fatty Acid Degradation: 1, 2
- Respiratory chain: 1, 0
- Fructose and mannose metabolism: 1, 1
- Wood Ljungadhl Pathway: 1, 1
- Galactose metabolism: 1, 0
- One carbon pool by folate: 1, 1
- Membrane Metabolism: 1, 0
- Putative Transporters: 1, 0
- Glyoxylate Metabolism: 1, 2
- Glyoxylate and dicarboxylate metabolism: 1, 1
- Calvin cycle/Pentose phosphate pathway: 1, 0
- Channel-type facilitator: 1, 4
- Anaplerotic Pathway: 1, 3
- Starch and sucrose metabolism: 1, 1
- Nicotinate and nicotinamide metabolism: 1, 1
- Other: 1, 0
- Nitrite metabolism: 1, 1
- Valine, leucine and isoleucine degradation: 1, 0
- Glutathione metabolism: 1, 1
- Alanine, aspartate and glutamate metabolism: 1, 0
- SUCC transport: 1, 1
- Lipopolysaccharide biosynthesis: 1, 1
- ATP-driven transport: 1, 5
- Aminosugar metabolism: 1, 2
- UREA CYCLE: 1, 0
- Aromatic Compounds Degradation, Toluene Pathway: 1, 0

Biomass reaction Biomass reaction: 0.000215957 10-Formyltetrahydrofolate + 0.497466 L-Alanine + 0.000215957 S-Adenosyl-L-methionine + 0.286451 L-Arginine + 0.233442 L-Asparagine + 0.233442 L-Aspartate + 52.4155 ATP + 0.00504062 Calcium + 0.00504062 Chloride + 0.000557809 Coenzyme A + 9.68419e-05 Co2+ + 0.129292 CTP + 0.000686609 Cu2+ + 0.0886878 L-Cysteine + 0.0253397 DATP + 0.0261638 DCTP + 0.0261638 DGTP + 0.0253397 DTTP + 0.000215957 Flavin adenine dinucleotide oxidized + 0.00650293 Fe2+ + 0.00756142 Fe3+ + 0.254849 L-Glutamine + 0.254849 L-Glutamate + 0.59329 Glycine + 0.208303 GTP + 47.0666 H2O + 0.0917461 L-Histidine + 0.281354 L-Isoleucine + 0.189029 Potassium + 0.436303 L-Leucine + 0.332324 L-Lysine + 0.148832 L-Methionine + 0.00840103 Magnesium + 0.000215957 5,10-Methylenetetrahydrofolate + 0.000669178 Mn2+ + 9.68419e-05 Menaquinol 8 + 0.00177318 Nicotinamide adenine dinucleotide + 0.000432883 Nicotinamide adenine dinucleotide phosphate + 0.179414 L-Phenylalanine + 0.214074 L-Proline + 0.000215957 Pyridoxal 5'-phosphate + 0.000215957 Riboflavin + 0.208977 L-Serine + 0.004201 Sulfate + 0.000215957 5,6,7,8-Tetrahydrofolate + 0.000215957 Thiamine diphosphate + 0.245675 L-Threonine + 0.0550478 L-Tryptophan + 0.133541 L-Tyrosine + 0.0968419 Undecaprenyl-diphospho-N-acetylmuramoyl-(N-acetylglucosamine)-L-ala-D-glu-meso-2,6-diaminopimeloyl-D-ala-D-ala + 0.139553 UTP + 0.409798 L-Valine + 0.000330231 Zinc => 52.2462 ADP + 52.2462 H+ + 52.242 Phosphate + 0.749462 Diphosphate